Organism: Cucumis sativus
Source: MapMan bin assignment (MapMan store resource 536)

Genes assigned to this bin (1):
- csav3_2g029510

MapMan bin: RNA processing > organelle machinery > RNA modification > C-to-U RNA editing > PPR-type RNA editing factor activities > RNA editing factor (OTP90)
Identifier: 16.6.2.2.4.57
Parent bin: RNA processing > organelle machinery > RNA modification > C-to-U RNA editing > PPR-type RNA editing factor activities
